Pathway: Phosphonate and phosphinate metabolism - Metabacillus elymi
KEGG pathway meku00440
Organism: Metabacillus elymi (Prokaryotes > Bacteria > Bacilli > Metabacillus)
The steps and any description are KEGG's general ones. This genome's genes are matched to them by orthology.
Class: Metabolism > Metabolism of other amino acids

Reactions:
* Phosphoenolpyruvate <=> 3-Phosphonopyruvate (R00661, EC 5.4.2.9). Catalysed by phosphoenolpyruvate phosphomutase: aepX (HUW50_16405).
* 3-Phosphonopyruvate => Phosphonoacetaldehyde. 3-Phosphonopyruvate <=> Phosphonoacetaldehyde + CO2 (R04053, EC 4.1.1.82). Catalysed by phosphonopyruvate decarboxylase: aepY (HUW50_16410).
* Methylphosphonate => alpha-D-Ribose 1-methylphosphonate 5-triphosphate. ATP + Methylphosphonate <=> alpha-D-Ribose 1-methylphosphonate 5-triphosphate + Adenine (R10185, EC 2.7.8.37). Catalysed by alpha-D-ribose 1-methylphosphonate 5-triphosphate synthase subunit PhnL: phnL (HUW50_12530); alpha-D-ribose 1-methylphosphonate 5-triphosphate synthase subunit PhnI: HUW50_12505; alpha-D-ribose 1-methylphosphonate 5-triphosphate synthase subunit PhnH: phnH (HUW50_12500); alpha-D-ribose 1-methylphosphonate 5-triphosphate synthase subunit PhnG: phnG (HUW50_12495).
* alpha-D-Ribose 1-methylphosphonate 5-triphosphate => alpha-D-Ribose 1-methylphosphonate 5-phosphate. alpha-D-Ribose 1-methylphosphonate 5-triphosphate + H2O <=> alpha-D-Ribose 1-methylphosphonate 5-phosphate + Diphosphate (R10186, EC 3.6.1.63). Catalysed by alpha-D-ribose 1-methylphosphonate 5-triphosphate diphosphatase: HUW50_12520.
* alpha-D-Ribose 1-methylphosphonate 5-phosphate => Methane + alpha-D-Ribose 1,2-cyclic phosphate 5-phosphate. alpha-D-Ribose 1-methylphosphonate 5-phosphate + S-Adenosyl-L-methionine + Reduced acceptor <=> alpha-D-Ribose 1,2-cyclic phosphate 5-phosphate + Methane + L-Methionine + 5'-Deoxyadenosine + Acceptor (R10204, EC 4.7.1.1). Catalysed by alpha-D-ribose 1-methylphosphonate 5-phosphate C-P lyase: HUW50_12510.
* alpha-D-Ribose 1,2-cyclic phosphate 5-phosphate => D-Ribose 2,5-bisphosphate. alpha-D-Ribose 1,2-cyclic phosphate 5-phosphate + H2O <=> D-Ribose 2,5-bisphosphate (R10972, EC 3.1.4.57). Catalysed by phosphoribosyl 1,2-cyclic phosphate 1,2-diphosphodiesterase: HUW50_12535.
* D-Ribose 2,5-bisphosphate => D-Ribose 5-phosphate. D-Ribose 2,5-bisphosphate + H2O <=> D-Ribose 5-phosphate + Orthophosphate (R10973, EC 3.1.4.57). Catalysed by phosphoribosyl 1,2-cyclic phosphate 1,2-diphosphodiesterase: HUW50_12535.
* 2-Aminoethylphosphonate => Phosphonoacetaldehyde. 2-Aminoethylphosphonate + Pyruvate <=> Phosphonoacetaldehyde + L-Alanine (R04152, EC 2.6.1.37). Catalysed by 2-aminoethylphosphonate-pyruvate transaminase: HUW50_16415.
